Organism: Phyllostachys edulis
Source: MapMan bin assignment (PLAZA 5.0)

Enzyme MurE (3):
PH02Gene01620, PH02Gene43003, PH02Gene41210

D-alanine:D-alanine ligase (1):
PH02Gene46390

MapMan bin: Cell cycle organisation > organelle division > plastid division > peptidoglycan system > UDP-N-acetylmuramic acid pentapeptide formation
Identifier: 13.6.1.8.2
Parent bin: Cell cycle organisation > organelle division > plastid division > peptidoglycan system
Child terms with annotated genes: Cell cycle organisation > organelle division > plastid division > peptidoglycan system > UDP-N-acetylmuramic acid pentapeptide formation > enzyme MurE (3); Cell cycle organisation > organelle division > plastid division > peptidoglycan system > UDP-N-acetylmuramic acid pentapeptide formation > D-alanine:D-alanine ligase (DDL) (1)
